Pathway: Monobactam biosynthesis - Methylocaldum marinum
KEGG pathway mmai00261
Organism: Methylocaldum marinum (Prokaryotes > Bacteria > other Gammaproteobacteria > Methylocaldum)
Derived from the reference map by orthology, which does not show that the pathway is active here.
Class: Metabolism > Biosynthesis of other secondary metabolites

Reactions
L-4-Hydroxyphenylglycine + L-Arginine + L-Serine => Nocardicin G. 5 ATP + 3 L-4-Hydroxyphenylglycine + L-Arginine + L-Serine + H2O <=> 5 AMP + 5 Diphosphate + Nocardicin G + L-4-Hydroxyphenylglycyl-L-arginine (R10880). Catalysed by MbtH protein: sS8_1097.
L-Aspartate => 4-Phospho-L-aspartate. ATP + L-Aspartate <=> ADP + 4-Phospho-L-aspartate (R00480, EC 2.7.2.4). Catalysed by aspartate kinase: sS8_2650.
Sulfate => Adenylyl sulfate. ATP + Sulfate <=> Diphosphate + Adenylyl sulfate (R00529, EC 2.7.7.4). Catalysed by sulfate adenylyltransferase subunit 1: sS8_1692; sulfate adenylyltransferase subunit 2: sS8_1693.
(2S,4S)-4-Hydroxy-2,3,4,5-tetrahydrodipicolinate => 2,3,4,5-Tetrahydrodipicolinate. 2,3,4,5-Tetrahydrodipicolinate + NAD+ + H2O <=> (2S,4S)-4-Hydroxy-2,3,4,5-tetrahydrodipicolinate + NADH + H+ (R04198, EC 1.17.1.8). Catalysed by 4-hydroxy-tetrahydrodipicolinate reductase: sS8_2737.
(2S,4S)-4-Hydroxy-2,3,4,5-tetrahydrodipicolinate => 2,3,4,5-Tetrahydrodipicolinate. 2,3,4,5-Tetrahydrodipicolinate + NADP+ + H2O <=> (2S,4S)-4-Hydroxy-2,3,4,5-tetrahydrodipicolinate + NADPH + H+ (R04199, EC 1.17.1.8). Catalysed by 4-hydroxy-tetrahydrodipicolinate reductase: sS8_2737.

Other genes on the map
sS8_5611: aspartate-semialdehyde dehydrogenase [K00133; EC 1.2.1.11]
